Acetyl-CoA biosynthesis in Velazquezella soli

Class: Metabolic intermediate biosynthesis. Proteins placed by automatic annotation (unreviewed entries).

Sub-pathway: acetyl-CoA from acetate
Step 1 of 2: acetate kinase (EC 2.7.2.1). Genes: ackA (F4695_004117, A0A7X0MUX5)
  acetate + ATP = acetyl phosphate + ADP [RHEA:11352]
